Tyrosine metabolism - Gordonia rubripertincta
KEGG pathway gru00350
Organism: Gordonia rubripertincta (Prokaryotes > Bacteria > Actinomycetota > Gordonia)
Projected from a reference pathway through KEGG orthologs, so not all of it need apply to this organism.
Class: Metabolism > Amino acid metabolism

Reactions:
- L-Tyrosine <=> 3-(4-Hydroxyphenyl)pyruvate. L-Tyrosine + 2-Oxoglutarate <=> 3-(4-Hydroxyphenyl)pyruvate + L-Glutamate (R00734, EC 2.6.1.9). Catalysed by histidinol-phosphate aminotransferase: pat1 (GCWB2_01230), hisC (GCWB2_09790), pat2 (GCWB2_06770), cobD (GCWB2_16040).
- Homogentisate => 4-Maleylacetoacetate. Homogentisate + Oxygen <=> 4-Maleylacetoacetate (R02519, EC 1.13.11.5). Catalysed by homogentisate 1,2-dioxygenase: hmgA (GCWB2_23285).
- 3,4-Dihydroxyphenylacetaldehyde => 3,4-Dihydroxyphenylacetate. 3,4-Dihydroxyphenylacetaldehyde + NAD+ + H2O <=> 3,4-Dihydroxyphenylacetate + NADH + H+ (R03300, EC 1.2.1.39). Catalysed by phenylacetaldehyde dehydrogenase: puuC2 (GCWB2_19305).
- Tyramine => 4-Hydroxyphenylacetaldehyde. Tyramine + H2O + Oxygen <=> 4-Hydroxyphenylacetaldehyde + Ammonia + Hydrogen peroxide (R02382, EC 1.4.3.4). Catalysed by monoamine oxidase: puo (GCWB2_09740).
- 4-Hydroxyphenylacetaldehyde <=> 4-Hydroxyphenylacetate. 4-Hydroxyphenylacetaldehyde + NAD+ + H2O <=> 4-Hydroxyphenylacetate + NADH + H+ (R02695, EC 1.2.1.39). Catalysed by phenylacetaldehyde dehydrogenase: puuC2.
- 2,5-Dihydroxybenzoate => Maleylpyruvate. 2,5-Dihydroxybenzoate + Oxygen <=> Maleylpyruvate (R02656, EC 1.13.11.4). Catalysed by gentisate 1,2-dioxygenase: nagI (GCWB2_11225).
- 4-Hydroxyphenylacetate => 3,4-Dihydroxyphenylacetate. 4-Hydroxyphenylacetate + Oxygen + NADH + H+ <=> 3,4-Dihydroxyphenylacetate + NAD+ + H2O (R02698, EC 1.14.14.9). Catalysed by 4-hydroxyphenylacetate 3-monooxygenase: nphA2 (GCWB2_07650).
- 2-Hydroxyhepta-2,4-dienedioate => 2,4-Dihydroxyhept-2-enedioate. 2-Hydroxyhepta-2,4-dienedioate + H2O <=> 2,4-Dihydroxyhept-2-enedioate (R06897, EC 4.2.1.-). Catalysed by 2-oxo-hept-3-ene-1,7-dioate hydratase: tesE2 (GCWB2_11945).
- 2,4-Dihydroxyhept-2-enedioate => Succinate semialdehyde. Succinate semialdehyde + Pyruvate <=> 2,4-Dihydroxyhept-2-enedioate (R01647, EC 4.1.2.52). Catalysed by 4-hydroxy-2-oxoheptanedioate aldolase: hpcH (GCWB2_11950).
- Succinate semialdehyde => Succinate. Succinate semialdehyde + NAD+ + H2O <=> Succinate + NADH + H+ (R00713, EC 1.2.1.16). Catalysed by succinate-semialdehyde dehydrogenase / glutarate-semialdehyde dehydrogenase: gabD1 (GCWB2_00605), gabD3 (GCWB2_04945), gabD4 (GCWB2_11030), gabD6 (GCWB2_20410).
- Succinate semialdehyde => Succinate. Succinate semialdehyde + NADP+ + H2O <=> Succinate + NADPH + H+ (R00714, EC 1.2.1.16, 1.2.1.79). Catalysed by succinate-semialdehyde dehydrogenase / glutarate-semialdehyde dehydrogenase: gabD1, gabD3, gabD4, gabD6.
- 2-Oxohept-3-enedioate => 2,4-Dihydroxyhept-2-enedioate. 2-Oxohept-3-enedioate + H2O <=> 2,4-Dihydroxyhept-2-enedioate (R04132, EC 4.2.1.-). Catalysed by 2-oxo-hept-3-ene-1,7-dioate hydratase: tesE2.
- Dopamine => 3,4-Dihydroxyphenylacetaldehyde. Dopamine + H2O + Oxygen <=> 3,4-Dihydroxyphenylacetaldehyde + Ammonia + Hydrogen peroxide (R04300, EC 1.4.3.4). Catalysed by monoamine oxidase: puo.
- 3-Methoxytyramine => 3-Methoxy-4-hydroxyphenylacetaldehyde. 3-Methoxytyramine + H2O + Oxygen <=> 3-Methoxy-4-hydroxyphenylacetaldehyde + Hydrogen peroxide + Ammonia (R04890, EC 1.4.3.4). Catalysed by monoamine oxidase: puo.
- L-Noradrenaline => 3,4-Dihydroxymandelaldehyde. L-Noradrenaline + H2O + Oxygen <=> 3,4-Dihydroxymandelaldehyde + Ammonia + Hydrogen peroxide (R02532, EC 1.4.3.4). Catalysed by monoamine oxidase: puo.
- L-Normetanephrine => 3-Methoxy-4-hydroxyphenylglycolaldehyde. L-Normetanephrine + H2O + Oxygen <=> 3-Methoxy-4-hydroxyphenylglycolaldehyde + Ammonia + Hydrogen peroxide (R04893, EC 1.4.3.4). Catalysed by monoamine oxidase: puo.
- L-Adrenaline => 3,4-Dihydroxymandelaldehyde. L-Adrenaline + H2O + Oxygen <=> 3,4-Dihydroxymandelaldehyde + Methylamine + Hydrogen peroxide (R02919, EC 1.4.3.4). Catalysed by monoamine oxidase: puo.
- L-Metanephrine => 3-Methoxy-4-hydroxyphenylglycolaldehyde. L-Metanephrine + H2O + Oxygen <=> 3-Methoxy-4-hydroxyphenylglycolaldehyde + Hydrogen peroxide + Methylamine (R04894, EC 1.4.3.4). Catalysed by monoamine oxidase: puo.
- 3-Hydroxyphenylacetate => 3,4-Dihydroxyphenylacetate. 3-Hydroxyphenylacetate + Oxygen + NADH + H+ <=> 3,4-Dihydroxyphenylacetate + NAD+ + H2O (R03299, EC 1.14.14.9). Catalysed by 4-hydroxyphenylacetate 3-monooxygenase: nphA2.
- 3,4-Dihydroxyphenylethyleneglycol <=> 3,4-Dihydroxymandelaldehyde. 3,4-Dihydroxyphenylethyleneglycol + NAD+ <=> 3,4-Dihydroxymandelaldehyde + NADH + H+ (R04880, EC 1.1.1.1). Catalysed by S-(hydroxymethyl)glutathione dehydrogenase / alcohol dehydrogenase: adhD1 (GCWB2_06130), GCWB2_16270; alcohol dehydrogenase, propanol-preferring: adh2 (GCWB2_18280), adh1 (GCWB2_12345).
